Organism: Desulfobulbus oralis. Proteins placed by automatic annotation (unreviewed entries).

Member: 7-carboxy-7-deazaguanine synthase (EC 4.3.99.3). Genes: queE (CAY53_06315, A0A2L1GND9)
  6-carboxy-5,6,7,8-tetrahydropterin + H(+) = 7-carboxy-7-carbaguanine + NH4(+) [RHEA:27974]
Member: 7-cyano-7-deazaguanine synthase (EC 6.3.4.20). Genes: queC (CAY53_12085, A0A2L1GR48)
  7-carboxy-7-carbaguanine + NH4(+) + 2 ATP = 7-cyano-7-carbaguanine + 2 AMP + 2 diphosphate + 2 H(+) [RHEA:27982]

Pathway: 7-cyano-7-deazaguanine biosynthesis (purine metabolism) in Desulfobulbus oralis.
